Pathway: Glycosylphosphatidylinositol (GPI)-anchor biosynthesis - Saccharomyces eubayanus
KEGG pathway seub00563
Organism: Saccharomyces eubayanus (Eukaryotes > Fungi > Ascomycetes > Saccharomycetes)
The steps and any description are KEGG's general ones. This genome's genes are matched to them by orthology.
Class: Metabolism > Glycan biosynthesis and metabolism

Cell surface proteins can be attached to the cell membrane via the glycolipid structure called glycosylphosphatidylinositol (GPI) anchor. Hundreds of GPI-anchored proteins have been identified in many eukaryotes ranging from protozoa and fungi to mammals. All protein-linked GPI anchors share a common core structure, characterized by the substructure Man (a1-4) GlcN (a1-6) myo-inositol-1P-lipid. Biosynthesis of GPI anchors proceeds in three stages: (i) preassembly of a GPI precursor in the ER membrane, (ii) attachment of the GPI to the C-terminus of a newly synthesized protein in the lumen of the ER, and (iii) lipid remodeling and/or carbohydrate side-chain modifications in the ER and the Golgi. Defects of GPI anchor biosynthesis gene result in a genetic disorder, paroxysmal nocturnal hemoglobinuria.

GPI-anchor biosynthesis, core oligosaccharide (module M00065, complete in this genome)
1. 1-Phosphatidyl-D-myo-inositol => (GlcNAc)1 (Ino-P)1. UDP-N-acetyl-D-glucosamine + 1-Phosphatidyl-D-myo-inositol <=> UDP + G00143 (R05916, EC 2.4.1.198). Catalysed by phosphatidylinositol N-acetylglucosaminyltransferase subunit A: DI49_5291; phosphatidylinositol N-acetylglucosaminyltransferase subunit H: DI49_4693; phosphatidylinositol N-acetylglucosaminyltransferase subunit C: DI49_5385; phosphatidylinositol N-acetylglucosaminyltransferase subunit Q: DI49_2183; phosphatidylinositol N-acetylglucosaminyltransferase subunit P: DI49_0605; phosphatidylinositol N-acetylglucosaminyltransferase ERI1 subunit: DI49_5365.
2. (GlcNAc)1 (Ino-P)1 => (GlcN)1 (Ino-P)1. G00143 + H2O <=> G00144 + Acetate (R05917, EC 3.5.1.89). Catalysed by N-acetylglucosaminylphosphatidylinositol deacetylase: DI49_4367.
3. (GlcN)1 (Ino-P)1 => (GlcN)1 (Ino(acyl)-P)1. G00144 + Palmitoyl-CoA <=> G00145 + CoA (R05918, EC 2.3.-.-). Catalysed by glucosaminylphosphatidylinositol acyltransferase: DI49_2929.
4. (GlcN)1 (Ino(acyl)-P)1 => (GlcN)1 (Ino(acyl)-P)1 (Man)1. Dolichyl phosphate D-mannose + G00145 <=> Dolichyl phosphate + G00146 (R05919, EC 2.4.1.-). Catalysed by GPI mannosyltransferase 1 subunit M: DI49_3030; GPI mannosyltransferase 1 subunit X: DI49_0707.
5. (GlcN)1 (Ino(acyl)-P)1 (Man)1 <=> (GlcN)1 (Ino(acyl)-P)1 (Man)2. G00146 + Dolichyl phosphate D-mannose <=> G13128 + Dolichyl phosphate (R12350, EC 2.4.1.-). Catalysed by GPI mannosyltransferase 2: DI49_0185.
6. (GlcN)1 (Ino(acyl)-P)1 (Man)2 <=> (GlcN)1 (Ino(acyl)-P)1 (Man)2 (EtN)1 (P)1. G13128 + Phosphatidylethanolamine <=> G00148 + 1,2-Diacyl-sn-glycerol (R12351, EC 2.7.-.-). Catalysed by GPI ethanolamine phosphate transferase 1: DI49_3215.
7. (GlcN)1 (Ino(acyl)-P)1 (Man)2 (EtN)1 (P)1 => (GlcN)1 (Ino(acyl)-P)1 (Man)3 (EtN)1 (P)1. Dolichyl phosphate D-mannose + G00148 <=> Dolichyl phosphate + G00149 (R05922, EC 2.4.1.-). Catalysed by GPI mannosyltransferase 3: DI49_1833.
8. (GlcN)1 (Ino(acyl)-P)1 (Man)3 (EtN)1 (P)1 => (GlcN)1 (Ino(acyl)-P)1 (Man)3 (EtN)2 (P)2. Phosphatidylethanolamine + G00149 <=> 1,2-Diacyl-sn-glycerol + G13044 (R08107, EC 2.7.-.-). Catalysed by GPI ethanolamine phosphate transferase 2/3 subunit F: DI49_0479; GPI ethanolamine phosphate transferase 3 subunit O: DI49_3500.
9. (GlcN)1 (Ino(acyl)-P)1 (Man)3 (EtN)2 (P)2 => (GlcN)1 (Ino(acyl)-P)1 (Man)3 (EtN)3 (P)3. Phosphatidylethanolamine + G13044 <=> 1,2-Diacyl-sn-glycerol + G13152 (R12702, EC 2.7.-.-). Catalysed by GPI ethanolamine phosphate transferase 2/3 subunit F: DI49_0479; ethanolamine phosphate transferase 2 subunit G: DI49_2953.

GPI-anchor remodeling (module M00983, partly present)
1. C22970 => C22971. C22970 + H2O <=> C22971 + Hexadecanoic acid (R13398, EC 3.-.-.-). Catalysed by GPI inositol-deacylase: DI49_1629.
2. C22971 => C22963. C22971 + H2O <=> C22963 + Ethanolamine phosphate (R13399, EC 3.1.-.-). Catalysed by ethanolamine phosphate phosphodiesterase: DI49_0373.
3. C22963 => C22964. C22963 + H2O <=> C22964 + Unsaturated fatty acid (R13394, EC 3.1.1.-). Catalysed by post-GPI attachment to proteins factor 3: DI49_0794.
4. C22964 => C22965. Reaction R13396. No gene is listed for this step.

Further reactions
- Dolichyl phosphate D-mannose + (GlcN)1 (Ino(acyl)-P)1 (Man)3 (EtN)1 (P)1 => (GlcN)1 (Ino(acyl)-P)1 (Man)4 (EtN)1 (P)1. Dolichyl phosphate D-mannose + G00149 <=> Dolichyl phosphate + G00140 (R07129, EC 2.4.1.-). Catalysed by GPI mannosyltransferase 4: DI49_4983.
- (GlcN)1 (Ino(acyl)-P)1 (Man)4 (EtN)1 (P)1 + Phosphatidylethanolamine => (GlcN)1 (Ino(acyl)-P)1 (Man)4 (EtN)2 (P)2. Phosphatidylethanolamine + G00140 <=> 1,2-Diacyl-sn-glycerol + G00141 (R05923, EC 2.7.-.-). Catalysed by GPI ethanolamine phosphate transferase 2/3 subunit F: DI49_0479; GPI ethanolamine phosphate transferase 3 subunit O: DI49_3500.
- (GlcN)1 (Ino(acyl)-P)1 (Man)4 (EtN)2 (P)2 + Phosphatidylethanolamine => (GlcN)1 (Ino(acyl)-P)1 (Man)4 (EtN)3 (P)3. Phosphatidylethanolamine + G00141 <=> 1,2-Diacyl-sn-glycerol + G00151 (R05924, EC 2.7.-.-). Catalysed by GPI ethanolamine phosphate transferase 2/3 subunit F: DI49_0479; ethanolamine phosphate transferase 2 subunit G: DI49_2953.
- C22972 => Hexadecanoic acid + C22966. C22972 + H2O <=> C22966 + Hexadecanoic acid (R12687, EC 3.-.-.-). Catalysed by GPI inositol-deacylase: DI49_1629.

Other genes on the map
- DI49_3615: GAA1-like protein [K05289]
- DI49_0511: GPI8-like protein [K05290]
- DI49_0602: GPI17-like protein [K05291]
- DI49_2591: GPI16-like protein [K05292]
- DI49_3952: GAB1-like protein [K05293]

Modules complete in this genome
- GPI-anchor biosynthesis, core oligosaccharide (M00065)
